Organism: Holzapfeliella floricola DSM 23037 = JCM 16512. Proteins placed by automatic annotation (unreviewed entries).

Member: glycerol-3-phosphate dehydrogenase [NAD(P)(+)] (EC 1.1.1.94); glycerol-3-phosphate dehydrogenase (NAD(+)) (EC 1.1.1.8). Genes: gpsA (FC86_GL000260, A0A0R2DL24)
  sn-glycerol 3-phosphate + NAD(+) = dihydroxyacetone phosphate + NADH + H(+) [RHEA:11092]
  sn-glycerol 3-phosphate + NADP(+) = dihydroxyacetone phosphate + NADPH + H(+) [RHEA:11096]

Pathway: glycerophospholipid metabolism (membrane lipid metabolism) in Holzapfeliella floricola DSM 23037 = JCM 16512.
